Porphyrin and chlorophyll metabolism in Levilactobacillus namurensis DSM 19117
Subsystem of Lactobacillus namurensis DSM 19117 (Tjmoutinho/Lactobacillus), a genome-scale metabolic model of Levilactobacillus namurensis DSM 19117. It holds 18 reactions and 4 genes.
The model file names no subsystems; reactions are grouped by the subsystem or pathway that their identifiers have in BiGG, VMH, KEGG or MetaCyc, so a group may be only a fragment of its pathway.

1. L-Glutamate:tRNA(Glu) ligase (AMP-forming) (rxn06937_c), EC 6.1.1.17, 6.1.1.24
   ATP + L-Glutamate + tRNA-Glu → PPi + AMP + H+ + L-Glutamyl-tRNA-Glu  (cytosol)
   Genes: 1423773_._3_._peg_._1703

2. precorrin-8X methylmutase (rxn04052_c), EC 5.4.1.2, 5.4.99.60
   2 H+ + Cobalt-precorrin 8 ⇌ Cobyrinate  (cytosol)
   Genes: 1423773_._3_._peg_._996

3. Precorrin 8X 11,12-methylmutase (rxn03512_c), EC 5.4.1.2, 5.4.99.61
   3 H+ + Precorrin 8 ⇌ Hydrogenobyrinate  (cytosol)
   Genes: 1423773_._3_._peg_._996

4. Nicotinate-nucleotide:dimethylbenzimidazole phospho-D-ribosyltransferase (rxn02897_c), EC 2.4.2.21
   Nicotinate ribonucleotide + Dimethylbenzimidazole → H+ + Niacin + alpha-Ribazole 5'-phosphate  (cytosol)

5. alpha-ribazole 5-phosphate phosphatase (rxn03150_c), EC 3.1.3.73
   H2O + alpha-Ribazole 5'-phosphate → Phosphate + alpha-Ribazole  (cytosol)

6. Adenosylcobalamin 5'-phosphate synthase (rxn03538_c), EC 2.7.8.26
   alpha-Ribazole + Adenosylcobinamide-GDP → H+ + GMP + Calomide  (cytosol)

7. ATP:cobinamide Cobeta-adenosyltransferase (rxn05029_c), EC 2.5.1.17
   ATP + H+ + Cobinamide → Triphosphate + Adenosyl cobinamide  (cytosol)

8. Adenosyl cobinamide kinase (rxn03536_c), EC 2.7.1.156
   ATP + Adenosyl cobinamide ⇌ ADP + H+ + Adenosyl cobinamide phosphate  (cytosol)
   Genes: 1423773_._3_._peg_._745

9. rxn04413 (rxn04413_c), EC 2.7.1.156
   GTP + Adenosyl cobinamide ⇌ GDP + H+ + Adenosyl cobinamide phosphate  (cytosol)
   Genes: 1423773_._3_._peg_._745

10. Adenosyl cobinamide phosphate guanyltransferase (rxn03537_c), EC 2.7.7.62
   GTP + Adenosyl cobinamide phosphate → PPi + H+ + Adenosylcobinamide-GDP  (cytosol)

11. Fe(II):oxygen oxidoreductase (rxn00056_c), EC 1.16.3.1
   2 H2O + 4 fe3 → O2 + 4 H+ + 4 Fe2+  (cytosol)

12. protoheme ferro-lyase (protoporphyrin-forming) (rxn00224_c), EC 4.99.1.1
   Protoporphyrin + Fe2+ ⇌ Heme + 2 H+  (cytosol)
   Genes: 1423773_._3_._peg_._917

13. S-Adenosyl-L-methionine:uroporphyrin-III C-methyltransferase (rxn02056_c), EC 4.99.1.4
   Sirohydrochlorin + Fe2+ → 2 H+ + Siroheme  (cytosol)

14. Protoporphyrinogen-IX:oxygen oxidoreductase (rxn02304_c), EC 1.3.3.4
   6 H2O + 2 Protoporphyrin → 3 O2 + 2 ProtoporphyrinogenIX  (cytosol)

15. Coproporphyrinogen:oxygen oxidoreductase(decarboxylating) (rxn02303_c), EC 1.3.3.3
   2 H2O + 2 CO2 + ProtoporphyrinogenIX → O2 + 2 H+ + CoproporphyrinogenIII  (cytosol)

16. Uroporphyrinogen-III carboxy-lyase (rxn02288_c), EC 4.1.1.37
   4 CO2 + CoproporphyrinogenIII → 4 H+ + UroporphyrinogenIII  (cytosol)

17. S-Adenosyl-L-methionine:uroporphyrin-III C-methyltransferase (rxn02287_c), EC 2.1.1.107
   2 S-Adenosyl-L-methionine + UroporphyrinogenIII → 2 S-Adenosyl-homocysteine + H+ + Precorrin 2  (cytosol)

18. S-Adenosyl-L-methionine:uroporphyrin-III C-methyltransferase (rxn02774_c), EC 1.3.1.76
   NAD + Precorrin 2 → NADH + 2 H+ + Sirohydrochlorin  (cytosol)

Genes: 1423773_._3_._peg_._1703, 1423773_._3_._peg_._745, 1423773_._3_._peg_._996, 1423773_._3_._peg_._917